Organism: Natronorubrum tibetense GA33. Proteins placed by automatic annotation (unreviewed entries).

Sub-pathway: 5-amino-1-(5-phospho-D-ribosyl)imidazole from N(2)-formyl-N(1)-(5-phospho-D-ribosyl)glycinamide
Step 1 of 2: phosphoribosylformylglycinamidine synthase (EC 6.3.5.3). Genes: purL (C496_18232, L9VNP5), purS (C496_05757, L9VZX8)
  N(2)-formyl-N(1)-(5-phospho-beta-D-ribosyl)glycinamide + L-glutamine + ATP + H2O = 2-formamido-N(1)-(5-O-phospho-beta-D-ribosyl)acetamidine + L-glutamate + ADP + phosphate + H(+) [RHEA:17129]
Step 1 of 2: phosphoribosylformylglycinamidine synthase (EC 6.3.5.3); glutaminase (EC 3.5.1.2). Genes: purQ (C496_05762, L9W031)
  N(2)-formyl-N(1)-(5-phospho-beta-D-ribosyl)glycinamide + L-glutamine + ATP + H2O = 2-formamido-N(1)-(5-O-phospho-beta-D-ribosyl)acetamidine + L-glutamate + ADP + phosphate + H(+) [RHEA:17129]
  L-glutamine + H2O = L-glutamate + NH4(+) [RHEA:15889]
Step 2 of 2: phosphoribosylformylglycinamidine cyclo-ligase (EC 6.3.3.1). Genes: purM (C496_17832, L9VNH8)
  2-formamido-N(1)-(5-O-phospho-beta-D-ribosyl)acetamidine + ATP = 5-amino-1-(5-phospho-beta-D-ribosyl)imidazole + ADP + phosphate + H(+) [RHEA:23032]

Sub-pathway: 5-amino-1-(5-phospho-D-ribosyl)imidazole-4-carboxylate from 5-amino-1-(5-phospho-D-ribosyl)imidazole (N5-CAIR route)
Step 1 of 2: 5-(carboxyamino)imidazole ribonucleotide synthase (EC 6.3.4.18). Genes: purK (C496_07938, L9W1W8)
  5-amino-1-(5-phospho-beta-D-ribosyl)imidazole + hydrogencarbonate + ATP = 5-carboxyamino-1-(5-phospho-D-ribosyl)imidazole + ADP + phosphate + 2 H(+) [RHEA:19317]
Step 2 of 2: 5-(carboxyamino)imidazole ribonucleotide mutase (EC 5.4.99.18). Genes: purE (C496_07933, L9VZ45)
  5-carboxyamino-1-(5-phospho-D-ribosyl)imidazole + H(+) = 5-amino-1-(5-phospho-D-ribosyl)imidazole-4-carboxylate [RHEA:13193]

Sub-pathway: 5-amino-1-(5-phospho-D-ribosyl)imidazole-4-carboxamide from 5-amino-1-(5-phospho-D-ribosyl)imidazole-4-carboxylate
Step 1 of 2: phosphoribosylaminoimidazolesuccinocarboxamide synthase (EC 6.3.2.6). Genes: purC (C496_05672, L9VZW3)
  5-amino-1-(5-phospho-D-ribosyl)imidazole-4-carboxylate + L-aspartate + ATP = (2S)-2-[5-amino-1-(5-phospho-beta-D-ribosyl)imidazole-4-carboxamido]succinate + ADP + phosphate + 2 H(+) [RHEA:22628]
Step 2 of 2: adenylosuccinate lyase (EC 4.3.2.2). Genes: C496_06357 (L9W0B5)
  N(6)-(1,2-dicarboxyethyl)-AMP = fumarate + AMP [RHEA:16853]
  (2S)-2-[5-amino-1-(5-phospho-beta-D-ribosyl)imidazole-4-carboxamido]succinate = 5-amino-1-(5-phospho-beta-D-ribosyl)imidazole-4-carboxamide + fumarate [RHEA:23920]

Sub-pathway: IMP from 5-formamido-1-(5-phospho-D-ribosyl)imidazole-4-carboxamide
Step 1 of 1: IMP cyclohydrolase (EC 3.5.4.10). Genes: purO (C496_22719, L9VG28)
  IMP + H2O = 5-formamido-1-(5-phospho-D-ribosyl)imidazole-4-carboxamide [RHEA:18445]

Sub-pathway: N(1)-(5-phospho-D-ribosyl)glycinamide from 5-phospho-alpha-D-ribose 1-diphosphate
Step 1 of 2: amidophosphoribosyltransferase (EC 2.4.2.14). Genes: purF (C496_12999, L9VUY7)
  5-phospho-beta-D-ribosylamine + L-glutamate + diphosphate = 5-phospho-alpha-D-ribose 1-diphosphate + L-glutamine + H2O [RHEA:14905]
Step 2 of 2: phosphoribosylamine--glycine ligase (EC 6.3.4.13). Genes: purD (C496_17517, L9VMQ8)
  5-phospho-beta-D-ribosylamine + glycine + ATP = N(1)-(5-phospho-beta-D-ribosyl)glycinamide + ADP + phosphate + H(+) [RHEA:17453]

Pathway: IMP biosynthesis via de novo pathway (purine metabolism) in Natronorubrum tibetense GA33.
